Tp1g25750 targets
Thellungiella parvula, PlantRegMap

Method: promoter scan with the factor's binding motif, no further support

Genes with the motif in their promoter (203):
Tp1g01500 Tp1g01910 Tp1g01920 Tp1g02460 Tp1g07510 Tp1g10560 Tp1g10820 Tp1g11560 Tp1g13260 Tp1g13310 Tp1g13590 Tp1g14440 Tp1g15060 Tp1g15070 Tp1g15930 Tp1g17500 Tp1g17810 Tp1g18650 Tp1g19900 Tp1g20560 Tp1g20610 Tp1g20900 Tp1g20930 Tp1g20940 Tp1g21780
Tp1g23780 Tp1g24410 Tp1g24950 Tp1g27910 Tp1g28050 Tp1g29370 Tp1g34070 Tp1g35170 Tp1g36180 Tp1g38260 Tp1g38530 Tp1g38680 Tp1g40000 Tp1g40330 Tp1g41270 Tp2g00330 Tp2g00810 Tp2g00920 Tp2g01990 Tp2g05670 Tp2g06550 Tp2g08710 Tp2g08920 Tp2g09730 Tp2g10320
Tp2g11260 Tp2g12140 Tp2g12680 Tp2g13030 Tp2g16770 Tp2g18240 Tp2g18600 Tp2g22050 Tp2g22360 Tp2g23170 Tp2g23390 Tp2g28130 Tp2g28270 Tp2g29690 Tp2g29700 Tp3g00680 Tp3g00690 Tp3g00970 Tp3g01800 Tp3g02540 Tp3g02550 Tp3g03000 Tp3g07610 Tp3g08720 Tp3g10160
Tp3g14690 Tp3g15800 Tp3g16150 Tp3g17630 Tp3g18290 Tp3g19710 Tp3g20800 Tp3g21410 Tp3g21420 Tp3g22850 Tp3g27650 Tp3g28110 Tp4g00710 Tp4g01400 Tp4g08750 Tp4g10490 Tp4g11610 Tp4g13750 Tp4g14660 Tp4g15710 Tp4g15760 Tp4g16980 Tp4g19120 Tp4g19450 Tp4g21330
Tp4g22060 Tp4g22410 Tp4g23010 Tp4g24720 Tp4g27530 Tp4g27540 Tp4g29330 Tp5g00890 Tp5g04130 Tp5g06730 Tp5g08280 Tp5g12060 Tp5g12670 Tp5g13030 Tp5g15250 Tp5g19240 Tp5g23080 Tp5g23640 Tp5g25570 Tp5g25990 Tp5g27790 Tp5g31140 Tp5g31170 Tp5g32580 Tp5g32750
Tp5g34490 Tp5g35210 Tp5g35230 Tp6g00230 Tp6g00340 Tp6g00550 Tp6g01790 Tp6g01930 Tp6g02100 Tp6g03080 Tp6g03880 Tp6g04510 Tp6g06100 Tp6g06480 Tp6g07900 Tp6g09560 Tp6g11280 Tp6g12710 Tp6g15890 Tp6g21000 Tp6g21150 Tp6g24120 Tp6g24690 Tp6g25300 Tp6g26320
Tp6g27770 Tp6g27820 Tp6g29970 Tp6g30440 Tp6g31170 Tp6g31720 Tp6g32960 Tp6g33030 Tp6g33300 Tp6g36270 Tp6g36350 Tp6g37980 Tp6g38130 Tp6g39990 Tp6g40460 Tp6g40920 Tp7g00130 Tp7g00900 Tp7g01130 Tp7g01650 Tp7g01770 Tp7g02190 Tp7g03690 Tp7g05300 Tp7g05490
Tp7g11650 Tp7g12120 Tp7g13050 Tp7g14050 Tp7g14250 Tp7g14710 Tp7g15710 Tp7g16750 Tp7g17610 Tp7g17640 Tp7g18320 Tp7g19650 Tp7g20350 Tp7g20640 Tp7g21150 Tp7g22260 Tp7g22310 Tp7g22660 Tp7g23530 Tp7g24120 Tp7g24180 Tp7g25130 Tp7g27320 Tp7g28960 Tp7g30830
Tp7g30950 Tp7g31340 Tp7g33170
